Organism: Physcomitrium patens
Source: MapMan bin assignment (PLAZA 5.0)

Genes assigned to this bin (25):
- LOC112280907 (protein NRT1/ PTR FAMILY 8.3)
- LOC112290728 (protein NRT1/ PTR FAMILY 8.2)
- Pp3c16_20729
- LOC112291663 (uncharacterized LOC112291663)
- Pp3c6_18680
- LOC112294369 (uncharacterized LOC112294369)
- LOC112284695 (protein NRT1/ PTR FAMILY 8.1)
- LOC112282098 (protein NRT1/ PTR FAMILY 8.1)
- LOC112282508 (protein NRT1/ PTR FAMILY 8.2)
- LOC112282201 (protein NRT1/ PTR FAMILY 8.3)
- Pp3c1_38540
- LOC112280766 (protein NRT1/ PTR FAMILY 8.2)
- Pp3c15_19120
- LOC112289387 (protein NRT1/ PTR FAMILY 8.2)
- LOC112280800 (protein NRT1/ PTR FAMILY 6.2)
- LOC112285678 (protein NRT1/ PTR FAMILY 8.1)
- LOC112275363 (protein NRT1/ PTR FAMILY 8.2)
- LOC112283362 (protein NRT1/ PTR FAMILY 8.2)
- LOC112294213 (protein NRT1/ PTR FAMILY 8.2)
- LOC112294849 (protein NRT1/ PTR FAMILY 8.1)
- LOC112273068 (protein NRT1/ PTR FAMILY 3.1)
- Pp3c9_14660
- Pp3c16_20730
- LOC112288950 (protein NRT1/ PTR FAMILY 8.1)
- LOC112273261 (uncharacterized LOC112273261)

MapMan bin: Solute transport > carrier-mediated transport > MFS superfamily > anion transporter (NRT1/PTR)
Identifier: 24.2.2.9
Parent bin: Solute transport > carrier-mediated transport > MFS superfamily
